Vesicle trafficking > post-Golgi trafficking > clathrin coated vesicle (CCV) machinery > AP-2 cargo adaptor complex > medium subunit mu (AP2M)
Daucus carota, MapMan bin assignment (PLAZA 5.0)

Identifier: 22.3.1.3.3
Parent bin: Vesicle trafficking > post-Golgi trafficking > clathrin coated vesicle (CCV) machinery > AP-2 cargo adaptor complex

Genes assigned to this bin (2):
- DCAR_005624
- DCAR_008277
